Iqgap3
Organism: Rattus norvegicus (translated from human by orthology)
Evidence: text mining, prediction, high-throughput screens or automatic expansion of pathway diagrams; not curated as such by hand
Identifier: D3ZCS4

Text-mined or predicted regulation:
1. Transcription factors without a cited paper, each regulates transcription of Iqgap3: A6IHU9, Egr1, Esr1, Ets1, Foxa1, Mitf, Tfap2c [PAZAR, DoRothEA confidence D]